Glycolysis in Paraburkholderia acidiphila

Class: Carbohydrate degradation. Proteins placed by automatic annotation (unreviewed entries).

Sub-pathway: D-glyceraldehyde 3-phosphate and glycerone phosphate from D-glucose
Step 2 of 4: glucose-6-phosphate isomerase (EC 5.3.1.9). Genes: pgi (FAZ97_07200, A0A7Z2G474)
  alpha-D-glucose 6-phosphate = beta-D-fructose 6-phosphate [RHEA:11816]
Step 4 of 4: fructose-bisphosphate aldolase (EC 4.1.2.13). Genes: FAZ97_11590 (A0A7Z2G5P1)
  beta-D-fructose 1,6-bisphosphate = D-glyceraldehyde 3-phosphate + dihydroxyacetone phosphate [RHEA:14729]

Sub-pathway: D-glyceraldehyde 3-phosphate from glycerone phosphate
Step 1 of 1: triose-phosphate isomerase (EC 5.3.1.1). Genes: tpiA (FAZ97_04550, A0A7Z2J7K2)
  D-glyceraldehyde 3-phosphate = dihydroxyacetone phosphate [RHEA:18585]

Sub-pathway: pyruvate from D-glyceraldehyde 3-phosphate
Step 2 of 5: phosphoglycerate kinase (EC 2.7.2.3). Genes: pgk (FAZ97_11600, A0A7Z2G639)
  (2R)-3-phosphoglycerate + ATP = (2R)-3-phospho-glyceroyl phosphate + ADP [RHEA:14801]
Step 3 of 5: phosphoglycerate mutase (2,3-diphosphoglycerate-dependent) (EC 5.4.2.11); phosphoglycerate mutase (2,3-diphosphoglycerate-independent) (EC 5.4.2.12). Genes: gpmA (FAZ97_01255, A0A7Z2G270)
  (2R)-2-phosphoglycerate = (2R)-3-phosphoglycerate [RHEA:15901]
Step 4 of 5: phosphopyruvate hydratase (EC 4.2.1.11). Genes: eno (FAZ97_05760, A0A7Z2G3C3)
  (2R)-2-phosphoglycerate = phosphoenolpyruvate + H2O [RHEA:10164]
Step 5 of 5: pyruvate kinase (EC 2.7.1.40). Genes: pyk (FAZ97_11595, A0A7Z2G5A2)
  pyruvate + ATP = phosphoenolpyruvate + ADP + H(+) [RHEA:18157]

Not placed at a step:
Other members. Genes: FAZ97_19760 (A0A7Z2G8I9)
